Pathway: Lipoic acid metabolism - Clostridium tetani 12124569
KEGG pathway ctet00785
Organism: Clostridium tetani 12124569 (Prokaryotes > Bacteria > Clostridia > Clostridium)
Derived from the reference map by orthology, which does not show that the pathway is active here.
Class: Metabolism > Metabolism of cofactors and vitamins

## Reactions
* Enzyme N6-(dihydrolipoyl)lysine <=> Enzyme N6-(lipoyl)lysine. Enzyme N6-(dihydrolipoyl)lysine + NAD+ <=> Enzyme N6-(lipoyl)lysine + NADH + H+ (R07618, EC 1.8.1.4). Catalysed by dihydrolipoyl dehydrogenase: BN906_02244.
* Dihydrolipoylprotein <=> Lipoylprotein. Dihydrolipoylprotein + NAD+ <=> Lipoylprotein + NADH + H+ (R03815, EC 1.8.1.4). Catalysed by dihydrolipoyl dehydrogenase: BN906_02244.
* (R)-Lipoate => Lipoyl-AMP. ATP + (R)-Lipoate <=> Diphosphate + Lipoyl-AMP (R07770, EC 6.3.1.20). Catalysed by lipoate---protein ligase: BN906_02243.
* Octanoic acid => [Lipoyl-carrier protein E2]-N6-octanoyl-L-lysine. ATP + Octanoic acid + Lipoyl-carrier protein E2 <=> [Lipoyl-carrier protein E2]-N6-octanoyl-L-lysine + AMP + Diphosphate (R12429, EC 6.3.1.20). Catalysed by lipoate---protein ligase: BN906_02243.
* (R)-Lipoate => Lipoylprotein. ATP + (R)-Lipoate + Glycine cleavage system H <=> Lipoylprotein + AMP + Diphosphate (R12433, EC 6.3.1.20). Catalysed by lipoate---protein ligase: BN906_02243.
* Dihydrolipoate => Dihydrolipoyl-AMP. ATP + Dihydrolipoate <=> Dihydrolipoyl-AMP + Diphosphate (R12434). Catalysed by lipoate---protein ligase: BN906_02243.
* (R)-Lipoate => Enzyme N6-(lipoyl)lysine. ATP + (R)-Lipoate + Lipoyl-carrier protein E2 <=> Enzyme N6-(lipoyl)lysine + AMP + Diphosphate (R12449, EC 6.3.1.20). Catalysed by lipoate---protein ligase: BN906_02243.

## Compounds on the reference map, across all species
CO2; Ammonia; Pyruvate; Acetyl-CoA; 2-Oxoglutarate; Glycine; Thiamin diphosphate; Succinyl-CoA; Tetrahydrofolate; 3-Methyl-2-oxobutanoic acid; 5,10-Methylenetetrahydrofolate; 4-Methyl-2-oxopentanoate; 2-Oxoadipate; Glutaryl-CoA; 2-Methylpropanoyl-CoA; (S)-3-Methyl-2-oxopentanoic acid; [Protein]-S8-aminomethyldihydrolipoyllysine; Octanoyl-CoA; Lipoylprotein; Dihydrolipoate; 3-Methylbutanoyl-CoA; Dihydrolipoylprotein; 2-(alpha-Hydroxyethyl)thiamine diphosphate; 3-Carboxy-1-hydroxypropyl-ThPP; Octanoyl-[acp]; [Dihydrolipoyllysine-residue succinyltransferase] S-glutaryldihydrolipoyllysine; Octanoic acid; Enzyme N6-(lipoyl)lysine; Enzyme N6-(dihydrolipoyl)lysine; 3-Methyl-1-hydroxybutyl-ThPP; [Dihydrolipoyllysine-residue (2-methylpropanoyl)transferase] S-(3-methylbutanoyl)dihydrolipoyllysine; 2-Methyl-1-hydroxypropyl-ThPP; [Dihydrolipoyllysine-residue (2-methylpropanoyl)transferase] S-(2-methylpropanoyl)dihydrolipoyllysine; 2-Methyl-1-hydroxybutyl-ThPP; [Dihydrolipoyllysine-residue (2-methylpropanoyl)transferase] S-(2-methylbutanoyl)dihydrolipoyllysine; (S)-2-Methylbutanoyl-CoA; Lipoyl-AMP; (R)-Lipoate; [Dihydrolipoyllysine-residue succinyltransferase] S-succinyldihydrolipoyllysine; [Dihydrolipoyllysine-residue acetyltransferase] S-acetyldihydrolipoyllysine; [Glycine cleavage system H]-N6-octanoyl-L-lysine; [Lipoyl-carrier protein E2]-N6-octanoyl-L-lysine; Dihydrolipoyl-AMP; 4-Carboxy-1-hydroxybutyryl-ThPP

## Modules complete in this genome
* Pyruvate oxidation, pyruvate => acetyl-CoA (M00307)

## Related pathways
* Citrate cycle (TCA cycle); Fatty acid biosynthesis; Glycine, serine and threonine metabolism; Valine, leucine and isoleucine degradation; Lysine degradation; Pyruvate metabolism
